Pathway: Lysine biosynthesis - Desulfomicrobium sp. ZS1
KEGG pathway desu00300
Organism: Desulfomicrobium sp. ZS1 (Prokaryotes > Bacteria > Thermodesulfobacteriota > Desulfomicrobium)
Projected from a reference pathway through KEGG orthologs, so not all of it need apply to this organism.
Class: Metabolism > Amino acid metabolism

## Lysine biosynthesis, DAP aminotransferase pathway, aspartate => lysine (module M00527, complete in this genome)
1. L-Aspartate => 4-Phospho-L-aspartate. ATP + L-Aspartate <=> ADP + 4-Phospho-L-aspartate (R00480, EC 2.7.2.4). Catalysed by aspartate kinase: NLA06_03685, NLA06_06995.
2. 4-Phospho-L-aspartate => L-Aspartate 4-semialdehyde. L-Aspartate 4-semialdehyde + Orthophosphate + NADP+ <=> 4-Phospho-L-aspartate + NADPH + H+ (R02291, EC 1.2.1.11). Catalysed by aspartate-semialdehyde dehydrogenase: NLA06_08810.
3. L-Aspartate 4-semialdehyde => (2S,4S)-4-Hydroxy-2,3,4,5-tetrahydrodipicolinate. L-Aspartate 4-semialdehyde + Pyruvate <=> (2S,4S)-4-Hydroxy-2,3,4,5-tetrahydrodipicolinate + H2O (R10147, EC 4.3.3.7). Catalysed by 4-hydroxy-tetrahydrodipicolinate synthase: dapA (NLA06_03415).
4. (2S,4S)-4-Hydroxy-2,3,4,5-tetrahydrodipicolinate => 2,3,4,5-Tetrahydrodipicolinate. 2,3,4,5-Tetrahydrodipicolinate + NAD+ + H2O <=> (2S,4S)-4-Hydroxy-2,3,4,5-tetrahydrodipicolinate + NADH + H+ (R04198, EC 1.17.1.8). Catalysed by 4-hydroxy-tetrahydrodipicolinate reductase: dapB (NLA06_02625). Alternatively: 2,3,4,5-Tetrahydrodipicolinate + NADP+ + H2O <=> (2S,4S)-4-Hydroxy-2,3,4,5-tetrahydrodipicolinate + NADPH + H+ (R04199, EC 1.17.1.8). Catalysed by 4-hydroxy-tetrahydrodipicolinate reductase: dapB.
5. 2,3,4,5-Tetrahydrodipicolinate <=> LL-2,6-Diaminoheptanedioate. LL-2,6-Diaminoheptanedioate + 2-Oxoglutarate <=> 2,3,4,5-Tetrahydrodipicolinate + L-Glutamate + H2O (R07613, EC 2.6.1.83). Catalysed by LL-diaminopimelate aminotransferase: NLA06_03725.
6. LL-2,6-Diaminoheptanedioate <=> meso-2,6-Diaminoheptanedioate (R02735, EC 5.1.1.7). Catalysed by diaminopimelate epimerase: dapF (NLA06_03420).
7. meso-2,6-Diaminoheptanedioate => L-Lysine. meso-2,6-Diaminoheptanedioate <=> L-Lysine + CO2 (R00451, EC 4.1.1.20). Catalysed by diaminopimelate decarboxylase: lysA (NLA06_06415).

## Lysine biosynthesis, succinyl-DAP pathway, aspartate => lysine (module M00016, partly present)
1. L-Aspartate => 4-Phospho-L-aspartate. Reaction R00480 (NLA06_03685, NLA06_06995), as in step 1 of module M00527.
2. 4-Phospho-L-aspartate => L-Aspartate 4-semialdehyde. Reaction R02291 (NLA06_08810), as in step 2 of module M00527.
3. L-Aspartate 4-semialdehyde => (2S,4S)-4-Hydroxy-2,3,4,5-tetrahydrodipicolinate. Reaction R10147 (dapA), as in step 3 of module M00527.
4. (2S,4S)-4-Hydroxy-2,3,4,5-tetrahydrodipicolinate => 2,3,4,5-Tetrahydrodipicolinate. Reaction R04198 (dapB), as in step 4 of module M00527. Alternatively: Reaction R04199 (dapB), as in step 4 of module M00527.
5. 2,3,4,5-Tetrahydrodipicolinate => N-Succinyl-2-L-amino-6-oxoheptanedioate. Reaction R04365. No gene is listed for this step.
6. N-Succinyl-2-L-amino-6-oxoheptanedioate <=> N-Succinyl-LL-2,6-diaminoheptanedioate. N-Succinyl-LL-2,6-diaminoheptanedioate + 2-Oxoglutarate <=> N-Succinyl-2-L-amino-6-oxoheptanedioate + L-Glutamate (R04475, EC 2.6.1.17). Catalysed by acetylornithine/N-succinyldiaminopimelate aminotransferase: NLA06_14320.
7. N-Succinyl-LL-2,6-diaminoheptanedioate => LL-2,6-Diaminoheptanedioate. N-Succinyl-LL-2,6-diaminoheptanedioate + H2O <=> Succinate + LL-2,6-Diaminoheptanedioate (R02734, EC 3.5.1.18). Catalysed by succinyl-diaminopimelate desuccinylase: NLA06_02770.
8. LL-2,6-Diaminoheptanedioate <=> meso-2,6-Diaminoheptanedioate. Reaction R02735 (dapF), as in step 6 of module M00527.
9. meso-2,6-Diaminoheptanedioate => L-Lysine. Reaction R00451 (lysA), as in step 7 of module M00527.

## Further reactions
- 2-Oxoadipate <=> L-2-Aminoadipate. L-2-Aminoadipate + 2-Oxoglutarate <=> 2-Oxoadipate + L-Glutamate (R01939, EC 2.6.1.39). Catalysed by 2-aminoadipate transaminase: NLA06_15250.
- meso-2,6-Diaminoheptanedioate => UDP-N-acetylmuramoyl-L-alanyl-gamma-D-glutamyl-meso-2,6-diaminopimelate. ATP + UDP-N-acetylmuramoyl-L-alanyl-D-glutamate + meso-2,6-Diaminoheptanedioate <=> ADP + Orthophosphate + UDP-N-acetylmuramoyl-L-alanyl-gamma-D-glutamyl-meso-2,6-diaminopimelate (R02788, EC 6.3.2.13). Catalysed by UDP-N-acetylmuramoyl-L-alanyl-D-glutamate--2,6-diaminopimelate ligase: NLA06_12975.
- UDP-N-acetylmuramoyl-L-alanyl-gamma-D-glutamyl-meso-2,6-diaminopimelate => UDP-N-acetylmuramoyl-L-alanyl-D-glutamyl-6-carboxy-L-lysyl-D-alanyl-D-alanine. ATP + UDP-N-acetylmuramoyl-L-alanyl-gamma-D-glutamyl-meso-2,6-diaminopimelate + D-Alanyl-D-alanine <=> ADP + Orthophosphate + UDP-N-acetylmuramoyl-L-alanyl-D-glutamyl-6-carboxy-L-lysyl-D-alanyl-D-alanine (R04617, EC 6.3.2.10). Catalysed by UDP-N-acetylmuramoyl-tripeptide--D-alanyl-D-alanine ligase: NLA06_12970.
- L-Homoserine <=> L-Aspartate 4-semialdehyde. L-Homoserine + NAD+ <=> L-Aspartate 4-semialdehyde + NADH + H+ (R01773, EC 1.1.1.3). Catalysed by homoserine dehydrogenase: NLA06_16835.
- L-Homoserine <=> L-Aspartate 4-semialdehyde. L-Homoserine + NADP+ <=> L-Aspartate 4-semialdehyde + NADPH + H+ (R01775, EC 1.1.1.3). Catalysed by homoserine dehydrogenase: NLA06_16835.

## Modules complete in this genome
- Lysine biosynthesis, DAP aminotransferase pathway, aspartate => lysine (M00527)
